A KEGG organism pathway
Organism: Paenibacillus baekrokdamisoli (Prokaryotes > Bacteria > Bacilli > Paenibacillus)
Projected from a reference pathway through KEGG orthologs, so not all of it need apply to this organism.

Reaction sequence 1
1. UDP-glucose => UDP-glucuronate. UDP-glucose + H2O + 2 NAD+ <=> UDP-glucuronate + 2 NADH + 2 H+ (R00286, EC 1.1.1.22). Catalysed by UDPglucose 6-dehydrogenase: tuaD_1 (Back11_09180), Back11_24350, tuaD_2 (Back11_31670), Back11_31850, Back11_43200.
2. UDP-glucuronate <=> UDP-D-galacturonate (R01385, EC 5.1.3.6). Catalysed by UDP-glucuronate 4-epimerase: Back11_09130, uge (Back11_40280).

Reaction sequence 2 (genes listed for only part of it)
1. Ascorbate => L-Ascorbate 6-phosphate. Reaction R07671. No gene is listed for this step.
2. L-Ascorbate 6-phosphate => 3-Dehydro-L-gulonate 6-phosphate. Reaction R07677. No gene is listed for this step.
3. 3-Dehydro-L-gulonate 6-phosphate => L-Xylulose 5-phosphate. 3-Dehydro-L-gulonate 6-phosphate + H+ <=> L-Xylulose 5-phosphate + CO2 (R07125, EC 4.1.1.85). Catalysed by 3-dehydro-L-gulonate-6-phosphate decarboxylase: Back11_48220.
4. L-Xylulose 5-phosphate => L-Ribulose 5-phosphate. L-Ribulose 5-phosphate <=> L-Xylulose 5-phosphate (R03244, EC 5.1.3.22). Catalysed by L-ribulose-5-phosphate 3-epimerase: sgbU (Back11_08760), Back11_41810, Back11_42380, Back11_59080.
5. L-Ribulose 5-phosphate <=> D-Xylulose 5-phosphate (R05850, EC 5.1.3.4). Catalysed by L-ribulose-5-phosphate 4-epimerase: araD (Back11_40510).

Further reactions
* L-Gulonate <=> L-Gulono-1,4-lactone. L-Gulono-1,4-lactone + H2O <=> L-Gulonate (R02933, EC 3.1.1.17). Catalysed by gluconolactonase: Back11_55800.
* L-Arabinonate <=> 2-Dehydro-3-deoxy-L-arabinonate. L-Arabinonate <=> 2-Dehydro-3-deoxy-L-arabinonate + H2O (R02522, EC 4.2.1.25). Catalysed by L-arabonate dehydrase: ilvD_5 (Back11_38930).

The pathway described above: Ascorbate and aldarate metabolism - Paenibacillus baekrokdamisoli
KEGG pathway pbk00053
Class: Metabolism > Carbohydrate metabolism

Modules complete in this genome
* UDP-GlcA/GalA biosynthesis, UDP-Glc => UDP-GlcA => UDP-GalA (M00999)
